One subsystem of EMBL GEMs Campylobacter pinnipediorum subsp pinnipediorum RM17260, a genome-scale metabolic model of Campylobacter pinnipediorum subsp pinnipediorum RM17260: 13 reactions and 14 genes.
The model file names no subsystems; reactions are grouped by the subsystem or pathway that their identifiers have in BiGG, VMH, KEGG or MetaCyc, so a group may be only a fragment of its pathway.

- 2 H+ [cytosol] + 0.5 O2 [cytosol] + Ubiquinol-8 [cytosol] => H2O [cytosol] + Ubiquinone-8 [cytosol] + 2 H+ [extracellular space]. Cytochrome oxidase bd (ubiquinol-8: 2 protons), encoded by WP_078415652.1 and WP_078440865.1.
- 2 H+ [cytosol] + 0.5 O2 [cytosol] + Ubiquinol-8 [cytosol] => H2O [cytosol] + Ubiquinone-8 [cytosol] + 2 H+ [periplasm]. Cytochrome oxidase bd (ubiquinol-8: 2 protons) (periplasm), encoded by WP_078415652.1 and WP_078440865.1.
- 2-Demethylmenaquinol 8 [cytosol] + Dimethyl sulfoxide [extracellular space] => 2-Demethylmenaquinone 8 [cytosol] + Dimethyl sulfide [extracellular space] + H2O [extracellular space]. Dimethyl sulfoxide reductase (Demethylmenaquinol 8), encoded by WP_069637825.1 and WP_078440881.1.
- Formate [cytosol] + 3 H+ [cytosol] + Ubiquinone-8 [cytosol] => CO2 [cytosol] + Ubiquinol-8 [cytosol] + 2 H+ [extracellular space]. Formate dehydrogenase (quinone-8: 2 protons) (EC 1.2.2.1), encoded by WP_078405835.1.
- L-Lactate + Ubiquinone-8 => Pyruvate + Ubiquinol-8 in the cytosol. L-Lactate dehydrogenase (ubiquinone) (EC 1.1.2.3), encoded by WP_069636634.1 or (WP_069631994.1 and WP_069637534.1 and WP_078415328.1).
- 2-Demethylmenaquinol 8 [cytosol] + H+ [extracellular space] + Trimethylamine N-oxide [extracellular space] => 2-Demethylmenaquinone 8 [cytosol] + H2O [extracellular space] + Trimethylamine [extracellular space]. Trimethylamine N-oxide reductase (demethylmenaquinol 8), encoded by (WP_069637825.1 and WP_078440881.1) or (WP_078398145.1 and WP_078440519.1).
- H+ + NADPH + Oxidized thioredoxin => NADP+ + Reduced thioredoxin in the cytosol. Thioredoxin reductase (NADPH) (EC 1.8.1.9), encoded by WP_069633110.1.
- L-Carnitine + Crotonobetainyl-CoA <=> L-Carnitinyl-CoA + Crotonobetaine in the cytosol. Crotonobetainyl-CoA: carnitine CoA transferase (EC 2.8.3.21), encoded by WP_078440498.1.
- L-Carnitinyl-CoA <=> Crotonobetainyl-CoA + H2O in the cytosol. Carnityl-CoA dehydratse (EC 4.2.1.149), encoded by WP_078440493.1.
- 2 H+ [cytosol] + Menaquinol 8 [cytosol] + 0.5 O2 [cytosol] => H2O [cytosol] + Menaquinone 8 [cytosol] + 2 H+ [periplasm]. Cytochrome oxidase bd (menaquinol-8: 2 protons) (periplasm), encoded by WP_078415652.1 and WP_078440865.1.
- L-Lactate + Menaquinone 8 => Menaquinol 8 + Pyruvate in the cytosol. L-Lactate dehydrogenase (menaquinone) (EC 1.1.2.3), encoded by WP_069636634.1 or (WP_069631994.1 and WP_069637534.1 and WP_078415328.1).
- Menaquinol 8 [cytosol] + Dimethyl sulfoxide [extracellular space] => Menaquinone 8 [cytosol] + Dimethyl sulfide [extracellular space] + H2O [extracellular space]. Dimethyl sulfoxide reductase (Menaquinol 8), encoded by WP_069637825.1 and WP_078440881.1.
- Menaquinol 8 [cytosol] + H+ [extracellular space] + Trimethylamine N-oxide [extracellular space] => Menaquinone 8 [cytosol] + H2O [extracellular space] + Trimethylamine [extracellular space]. Trimethylamine N-oxide reductase (menaquinol 8), encoded by (WP_069637825.1 and WP_078440881.1) or (WP_078398145.1 and WP_078440519.1).

Subsystem: Oxidative Phosphorylation